Organism: Bacillus thuringiensis. Proteins placed by automatic annotation (unreviewed entries).

Sub-pathway: FMN from riboflavin (ATP route)
Step 1 of 1: riboflavin kinase (EC 2.7.1.26); FAD synthase (EC 2.7.7.2). Genes: CAB88_19460 (A0A0Q0R8V4)
  riboflavin + ATP = FMN + ADP + H(+) [RHEA:14357]
  FMN + ATP + H(+) = FAD + diphosphate [RHEA:17237]

Pathway: FMN biosynthesis (cofactor biosynthesis) in Bacillus thuringiensis.
